2213046.3 (emmamglass/ProbioticsAndWomensHealth): beta-Alanine metabolism
Organism: Robertkochia solimangrovi
4 reactions and 5 genes.
The model file names no subsystems; reactions are grouped by the subsystem or pathway that their identifiers have in BiGG, VMH, KEGG or MetaCyc, so a group may be only a fragment of its pathway.
Gene identifiers with a prefix, such as gaa:HX109_04405, appear to be sequence matches in KEGG and can belong to other species.

1. L-Aspartate 1-Carboxy-Lyase (Beta-Alanine-Forming), EC 4.1.1.11, 4.1.1.15
   L-Aspartate + H+ -> beta-Alanine + CO2  (cytosol)
   Genes: gaa:HX109_04405

2. Pantoate:Beta-Alanine Ligase (Amp-Forming), EC 6.3.2.1
   Pantoate + ATP + beta-Alanine -> PAN + PPi + AMP + 2 H+  (cytosol)
   Genes: fbc:FB2170_07379

3. 3-aminopropanal:NAD+ oxidoreductase, EC 1.2.1.-, 1.2.1.19, 1.2.1.3
   3-Aminopropanal + H2O + NAD <-> NADH + 2 H+ + beta-Alanine  (cytosol)
   Genes: gaa:HX109_06965 or fjo:Fjoh_4713

4. Malonyl-CoA Decarboxylase, EC 4.1.1.9
   Malonyl-CoA + H+ -> Acetyl-CoA + CO2  (cytosol)
   Genes: sme:SMa0151